Glycosphingolipid transport

Organism: Canis familiaris
Source: Reactome R-CFA-9845576; GO: ceramide transport (GO:0035627)

Inferred computationally, by protein orthology, from the curated human pathway; names of forms and residue numbers follow that pathway's proteins.

PMID: 31054928, 15907394

Parent pathway: Transport of small molecules

Steps (the source gives no order):

Reaction 1: CPTP transports C1P from plasma membrane to Golgi membrane
C1P [plasma membrane] → C1P [Golgi membrane]
Catalyst: CPTP [cytosol], ceramide 1-phosphate transfer activity
Where:
  C1P = N-acylsphingosine 1-phosphate
PMID: 23863933, 34499882, 32339554
Follows, from another pathway: CERK phosphorylates CERA to form C1P (in Glycosphingolipid biosynthesis)

Reaction 2: PLEKHA8 catalyzes transport of GlcCer to plasma membrane
GlcCer [Golgi membrane] → GlcCer [plasma membrane]
Catalyst: ARF1:PLEKHA8:PI4P dimer [Golgi membrane], glycolipid transfer activity
Where:
  GlcCer = beta-D-glucosyl-N-acylsphingosine
  ARF1:PLEKHA8:PI4P dimer = complex of 2 ARF1:PLEKHA8:PI4P
  ARF1:PLEKHA8:PI4P = complex of PI4P, Homologues of PLEKHA8, ARF1
  PI4P = 1-phosphatidyl-1D-myo-inositol 4-phosphate
  Homologues of PLEKHA8 = any of PLEKHA8
PMID: 17687330, 16103222, 25382749, 15107860, 19940249
Follows, from another pathway: UGCG transfers glucose to ceramide (in Glycosphingolipid biosynthesis)

Reaction 3: GLTP transports GSL from plasma membrane to ER membrane
GSL [plasma membrane] → GSL [endoplasmic reticulum membrane]
Catalyst: GLTP [cytosol], glycolipid transfer activity
Where:
  GSL = glycosphingolipid
PMID: 15329726, 17105344, 32339554, 17980653

Reaction 4: ESYT1:ESYT2:ESYT3 transport GPL from plasma membrane to ER membrane
GPL [plasma membrane] → GPL [endoplasmic reticulum membrane]
Catalyst: ESYT1:ESYT2:ESYT3 [endoplasmic reticulum membrane], phospholipid transfer activity
Activators (+): Ca2+ [cytosol]
Where:
  GPL = glycerophospholipid
  ESYT1:ESYT2:ESYT3 = complex of ESYT1, ESYT3, ESYT2
PMID: 23791178, 26202220

Reaction 5: CLN3 transports GalCer to plasma membrane
GalCer [endoplasmic reticulum membrane] → GalCer [plasma membrane]
Catalyst: CLN3 [Golgi membrane], glycolipid transfer activity
Where:
  GalCer = galactosylceramide
PMID: 31568712, 23290777, 22545070, 18317235
Follows, from another pathway: UGT8 transfers Gal from UDP-Gal to CERA (in Glycosphingolipid biosynthesis)

Genes (8): ARF1, CLN3, CPTP, ESYT1, ESYT2, ESYT3, GLTP, PLEKHA8